AMP biosynthesis via de novo pathway in Leersia perrieri

Class: Purine metabolism. Proteins placed by automatic annotation (unreviewed entries).

Sub-pathway: AMP from IMP
Step 1 of 2: adenylosuccinate synthase (EC 6.3.4.4). Genes: PURA (A0A0D9VQ45)
  IMP + L-aspartate + GTP = N(6)-(1,2-dicarboxyethyl)-AMP + GDP + phosphate + 2 H(+) [RHEA:15753]

Not placed at a step:
Other members. Genes: LPERR08G09120 (A0A0D9X6Q8)
